Zinc efflux and compartmentalization by the SLC30 family

Organism: Drosophila melanogaster
Source: Reactome R-DME-435368; GO: zinc ion transmembrane transport (GO:0071577)

Inferred computationally, by protein orthology, from the curated human pathway; names of forms and residue numbers follow that pathway's proteins.

Parent pathway: Zinc transporters

References, PMID: 12748859

Steps (the source gives no order):

Reaction 1: ZnT8 transports zinc into the Golgi apparatus
2 H+ [Golgi lumen] + Zn2+ [cytosol] -> 2 H+ [cytosol] + Zn2+ [Golgi lumen]
Enzyme or catalyst: SLC30A8 dimer [Golgi membrane], zinc ion transmembrane transporter activity
Where:
  SLC30A8 dimer = complex of 2 Homologues of SLC30A8
  Homologues of SLC30A8 = any of ZnT35C, ZnT33D
References, PMID: 15331542, 21713314, 16984975, 32723473, 33485965
Follows, from another pathway: SLC39A1-4 transports Zn2+ from extracellular region to cytosol (in Zinc influx into cells by the SLC39 gene family); ZIP6 and ZIP14 mediate zinc influx into cells (in Zinc influx into cells by the SLC39 gene family); ZIP7 mediates zinc efflux from the endoplasmic reticulum (in Zinc influx into cells by the SLC39 gene family); ZIP8 mediates zinc influx into cells (in Zinc influx into cells by the SLC39 gene family)

Reaction 2: SLC30A8 transports Zn2+ from cytosol to secretory granule
2 H+ [secretory granule lumen] + Zn2+ [cytosol] -> Zn2+ [secretory granule lumen] + 2 H+ [cytosol]
Enzyme or catalyst: Homologues of SLC30A8 [secretory granule membrane], zinc ion transmembrane transporter activity
References, PMID: 16158222, 16984975, 32723473
Follows, from another pathway: SLC39A1-4 transports Zn2+ from extracellular region to cytosol (in Zinc influx into cells by the SLC39 gene family); ZIP6 and ZIP14 mediate zinc influx into cells (in Zinc influx into cells by the SLC39 gene family); ZIP7 mediates zinc efflux from the endoplasmic reticulum (in Zinc influx into cells by the SLC39 gene family); ZIP8 mediates zinc influx into cells (in Zinc influx into cells by the SLC39 gene family)

Reaction 3: ZnT1 mediates the efflux of zinc from the cell
2 H+ [extracellular region] + Zn2+ [cytosol] -> Zn2+ [extracellular region] + 2 H+ [cytosol]
Enzyme or catalyst: ZnT63C(1-507) [plasma membrane], zinc ion transmembrane transporter activity
References, PMID: 15276077, 31471319
Follows, from another pathway: ZIP7 mediates zinc efflux from the endoplasmic reticulum (in Zinc influx into cells by the SLC39 gene family)

Genes (3): ZnT33D, ZnT35C, ZnT63C